1,6-anhydro-N-acetylmuramate degradation in Saccharomonospora marina XMU15

Class: Amino-sugar metabolism. Proteins placed by automatic annotation (unreviewed entries).

Member: anhydro-N-acetylmuramic acid kinase (EC 2.7.1.170). Genes: anmK (SacmaDRAFT_1323, H5WZE0)
  1,6-anhydro-N-acetyl-beta-muramate + ATP + H2O = N-acetyl-D-muramate 6-phosphate + ADP + H(+) [RHEA:24952]
